Pathway: Citrate cycle (TCA cycle) - Iamia sp. SCSIO 61187
KEGG pathway iam00020
Organism: Iamia sp. SCSIO 61187 (Prokaryotes > Bacteria > Actinomycetota > Iamia)
Genes are placed on KEGG's reference pathway by orthology. The organism may not use every step.
Class: Metabolism > Carbohydrate metabolism

Citrate cycle (TCA cycle, Krebs cycle) (module M00009, complete in this genome):
1) Acetyl-CoA + Oxaloacetate <=> Citrate. Citrate + CoA <=> Acetyl-CoA + H2O + Oxaloacetate (R00351, EC 2.3.3.1). Catalysed by citrate synthase: HC251_15055, HC251_23425.
2) Citrate <=> Isocitrate. Citrate <=> cis-Aconitate + H2O (R01325, EC 4.2.1.3). Catalysed by aconitate hydratase A / 2-methylisocitrate dehydratase: acnA (HC251_08330). Then: Isocitrate <=> cis-Aconitate + H2O (R01900, EC 4.2.1.3). Catalysed by aconitate hydratase A / 2-methylisocitrate dehydratase: acnA. Alternatively: Citrate <=> Isocitrate (R01324, EC 4.2.1.3). Catalysed by aconitate hydratase A / 2-methylisocitrate dehydratase: acnA.
3) Isocitrate => 2-Oxoglutarate. Isocitrate + NADP+ <=> Oxalosuccinate + NADPH + H+ (R01899, EC 1.1.1.42). Catalysed by isocitrate dehydrogenase: HC251_01795. Then: Oxalosuccinate <=> 2-Oxoglutarate + CO2 (R00268, EC 1.1.1.42). Catalysed by isocitrate dehydrogenase: HC251_01795. Alternatively: Isocitrate + NADP+ <=> 2-Oxoglutarate + CO2 + NADPH + H+ (R00267, EC 1.1.1.42). Catalysed by isocitrate dehydrogenase: HC251_01795.
4) 2-Oxoglutarate + Enzyme N6-(lipoyl)lysine => [Dihydrolipoyllysine-residue succinyltransferase] S-succinyldihydrolipoyllysine. 2-Oxoglutarate + Thiamin diphosphate <=> 3-Carboxy-1-hydroxypropyl-ThPP + CO2 (R00621, EC 1.2.4.2). Catalysed by multifunctional 2-oxoglutarate metabolism enzyme: HC251_09280. Then: 3-Carboxy-1-hydroxypropyl-ThPP + Enzyme N6-(lipoyl)lysine <=> [Dihydrolipoyllysine-residue succinyltransferase] S-succinyldihydrolipoyllysine + Thiamin diphosphate (R03316, EC 1.2.4.2). Catalysed by multifunctional 2-oxoglutarate metabolism enzyme: HC251_09280. Alternatively: 2-Oxoglutarate + Enzyme N6-(lipoyl)lysine <=> [Dihydrolipoyllysine-residue succinyltransferase] S-succinyldihydrolipoyllysine + CO2 (R01700, EC 1.2.4.2). Catalysed by multifunctional 2-oxoglutarate metabolism enzyme: HC251_09280.
5) [Dihydrolipoyllysine-residue succinyltransferase] S-succinyldihydrolipoyllysine <=> Succinyl-CoA + Enzyme N6-(dihydrolipoyl)lysine. Succinyl-CoA + Enzyme N6-(dihydrolipoyl)lysine <=> CoA + [Dihydrolipoyllysine-residue succinyltransferase] S-succinyldihydrolipoyllysine (R02570, EC 2.3.1.61). Catalysed by multifunctional 2-oxoglutarate metabolism enzyme: HC251_09280.
6) Enzyme N6-(dihydrolipoyl)lysine <=> Enzyme N6-(lipoyl)lysine. Enzyme N6-(dihydrolipoyl)lysine + NAD+ <=> Enzyme N6-(lipoyl)lysine + NADH + H+ (R07618, EC 1.8.1.4). Catalysed by dihydrolipoyl dehydrogenase: lpdA (HC251_07725), lpdA (HC251_19285), lpdA (HC251_25055).
  Alternative to steps 4-5: 2-Oxoglutarate <=> Succinyl-CoA. 2 Reduced ferredoxin + Succinyl-CoA + CO2 + 2 H+ <=> 2 Oxidized ferredoxin + 2-Oxoglutarate + CoA (R01197, EC 1.2.7.11, 1.2.7.3). Catalysed by 2-oxoglutarate/2-oxoacid ferredoxin oxidoreductase subunit alpha: HC251_10530; 2-oxoglutarate/2-oxoacid ferredoxin oxidoreductase subunit beta: HC251_10535.
7) Succinyl-CoA <=> Succinate. ATP + Succinate + CoA <=> ADP + Orthophosphate + Succinyl-CoA (R00405, EC 6.2.1.5). Catalysed by succinyl-CoA synthetase alpha subunit: sucD (HC251_01725); succinyl-CoA synthetase beta subunit: sucC (HC251_01720).
8) Succinate <=> Fumarate. Quinone + Succinate <=> Hydroquinone + Fumarate (R02164, EC 1.3.5.1). Catalysed by succinate dehydrogenase flavoprotein subunit: HC251_01935; succinate dehydrogenase iron-sulfur subunit: HC251_01930; succinate dehydrogenase cytochrome b subunit: HC251_01940.
9) Fumarate <=> (S)-Malate. (S)-Malate <=> Fumarate + H2O (R01082, EC 4.2.1.2). Catalysed by fumarate hydratase, class I: HC251_17170; fumarate hydratase, class II: HC251_17150.
10) (S)-Malate <=> Oxaloacetate. (S)-Malate + NAD+ <=> Oxaloacetate + NADH + H+ (R00342, EC 1.1.1.37). Catalysed by malate dehydrogenase: HC251_01845.

Pyruvate oxidation, pyruvate => acetyl-CoA (module M00307, complete in this genome):
1) Pyruvate + Thiamin diphosphate => 2-(alpha-Hydroxyethyl)thiamine diphosphate. Pyruvate + Thiamin diphosphate <=> 2-(alpha-Hydroxyethyl)thiamine diphosphate + CO2 (R00014, EC 1.2.4.1). Catalysed by pyruvate dehydrogenase E1 component: aceE (HC251_07650).
2) 2-(alpha-Hydroxyethyl)thiamine diphosphate + Enzyme N6-(lipoyl)lysine <=> [Dihydrolipoyllysine-residue acetyltransferase] S-acetyldihydrolipoyllysine + Thiamin diphosphate (R03270, EC 1.2.4.1). Catalysed by pyruvate dehydrogenase E1 component: aceE.
3) [Dihydrolipoyllysine-residue acetyltransferase] S-acetyldihydrolipoyllysine <=> Acetyl-CoA + Enzyme N6-(dihydrolipoyl)lysine. Reaction R02569. No gene is listed for this step.
  Alternative to steps 1-3: Pyruvate => Acetyl-CoA. Pyruvate + CoA + NAD+ <=> Acetyl-CoA + CO2 + NADH + H+ (R00209, EC 1.2.1.104). Catalysed by pyruvate dehydrogenase E1 component: aceE; dihydrolipoyl dehydrogenase: lpdA. Alternatively: 2 Reduced ferredoxin + Acetyl-CoA + CO2 + 2 H+ <=> 2 Oxidized ferredoxin + Pyruvate + CoA (R01196, EC 1.2.7.1, 1.2.7.11). Catalysed by 2-oxoglutarate/2-oxoacid ferredoxin oxidoreductase subunit alpha: HC251_10530; 2-oxoglutarate/2-oxoacid ferredoxin oxidoreductase subunit beta: HC251_10535; pyruvate-ferredoxin/flavodoxin oxidoreductase: nifJ (HC251_22435). Alternatively: Pyruvate + CoA + Oxidized flavodoxin <=> Acetyl-CoA + CO2 + Reduced flavodoxin (R10866, EC 1.2.8.1). Catalysed by pyruvate-ferredoxin/flavodoxin oxidoreductase: nifJ.
4) Enzyme N6-(dihydrolipoyl)lysine <=> Enzyme N6-(lipoyl)lysine. Reaction R07618 (lpdA), as in step 6 of module M00009.

Further reactions:
  Oxaloacetate => Phosphoenolpyruvate. GTP + Oxaloacetate <=> GDP + Phosphoenolpyruvate + CO2 (R00431, EC 4.1.1.32). Catalysed by phosphoenolpyruvate carboxykinase (GTP): HC251_06225.
  Oxaloacetate => Phosphoenolpyruvate. ITP + Oxaloacetate <=> IDP + Phosphoenolpyruvate + CO2 (R00726, EC 4.1.1.32). Catalysed by phosphoenolpyruvate carboxykinase (GTP): HC251_06225.

Modules complete in this genome:
  Citrate cycle, first carbon oxidation, oxaloacetate => 2-oxoglutarate (M00010)
  Citrate cycle, second carbon oxidation, 2-oxoglutarate => oxaloacetate (M00011)
  Gluconeogenesis, oxaloacetate => fructose-6P (M00003)
  Citrate cycle (TCA cycle, Krebs cycle) (M00009)
  Pyruvate oxidation, pyruvate => acetyl-CoA (M00307)
